# ephb2a
Organism: Danio rerio

Ligands in cell-cell communication lists:
1. efna5b (Ephrin-A5b): listed by CellChatDB, ConnectomeDB2025; EPHA signalling; cell-cell contact; inferred from the human pair; PMID 15107857, 15114347, 22568954
2. efnb1: listed by CellChatDB, ConnectomeDB2025; EPHB signalling; cell-cell contact; inferred from the human pair; PMID 15114347, 22568954, 29059157
3. efnb2a (Ephrin-B2a): listed by CellChatDB, ConnectomeDB2025; EPHB signalling; cell-cell contact; inferred from the human pair; PMID 15114347, 11780069, 18713744, 22568954
4. efnb3b: listed by CellChatDB, ConnectomeDB2025; EPHB signalling; cell-cell contact; inferred from the human pair; PMID 15114347, 20410461, 22568954
5. efna1b: listed by ConnectomeDB2025; inferred from the human pair; PMID 22568954
6. efna2a: listed by ConnectomeDB2025; inferred from the human pair; PMID 22568954
7. efna3b: listed by ConnectomeDB2025; inferred from the human pair; PMID 22568954
8. efna4: listed by ConnectomeDB2025; inferred from the human pair; PMID 22568954
9. efna5a: listed by CellChatDB; EPHA signalling; cell-cell contact; PMID 15107857, 15114347
10. efnb2b: listed by CellChatDB; EPHB signalling; cell-cell contact; PMID 15114347
11. efnb3a: listed by CellChatDB; EPHB signalling; cell-cell contact; PMID 15114347
12. ephb2a: listed by ConnectomeDB2025; inferred from the human pair; PMID 28747399
13. ephb6: listed by ConnectomeDB2025; inferred from the human pair; PMID 21737611